Organism: Homo sapiens

Components:
LRRC41 (Leucine-rich repeat-containing protein 41, UniProt Q15345)
ZC3H15 (Zinc finger CCCH domain-containing protein 15, UniProt Q8WU90)
DRG1 (Developmentally-regulated GTP-binding protein 1, UniProt Q9Y295)

hu.MAP: huMAP3_02504.1
Evidence: machine learning method evidence used in automatic assertion (ECO:0008004)

Complex: Predicted complex DRG1-LRRC41-ZC3H15
Complex Portal accession: CPX-12045